Pathway: Glyoxylate and dicarboxylate metabolism - Enterobacter mori
KEGG pathway emor00630
Organism: Enterobacter mori (Prokaryotes > Bacteria > Enterobacteria > Enterobacter)
Projected from a reference pathway through KEGG orthologs, so not all of it need apply to this organism.
Class: Metabolism > Carbohydrate metabolism

[Glyoxylate cycle (module M00012, complete in this genome)]
1) Acetyl-CoA + Oxaloacetate <=> Citrate. Citrate + CoA <=> Acetyl-CoA + H2O + Oxaloacetate (R00351, EC 2.3.3.1). Catalysed by citrate synthase: L6Y89_06225.
2) Citrate <=> cis-Aconitate. Citrate <=> cis-Aconitate + H2O (R01325, EC 4.2.1.3). Catalysed by aconitate hydratase 2 / 2-methylisocitrate dehydratase: acnB (L6Y89_03650); aconitate hydratase A / 2-methylisocitrate dehydratase: acnA (L6Y89_11925).
3) cis-Aconitate <=> Isocitrate. Isocitrate <=> cis-Aconitate + H2O (R01900, EC 4.2.1.3). Catalysed by aconitate hydratase 2 / 2-methylisocitrate dehydratase: acnB; aconitate hydratase A / 2-methylisocitrate dehydratase: acnA.
4) Isocitrate => Glyoxylate. Isocitrate <=> Succinate + Glyoxylate (R00479, EC 4.1.3.1). Catalysed by isocitrate/methylisocitrate lyase: aceA (L6Y89_01210).
5) Acetyl-CoA + Glyoxylate <=> (S)-Malate. (S)-Malate + CoA <=> Acetyl-CoA + H2O + Glyoxylate (R00472, EC 2.3.3.9). Catalysed by malate synthase: aceB (L6Y89_01205).
6) (S)-Malate <=> Oxaloacetate. (S)-Malate + NAD+ <=> Oxaloacetate + NADH + H+ (R00342, EC 1.1.1.37). Catalysed by malate dehydrogenase: mdh (L6Y89_19805).

[Further reactions]
Acetyl-CoA => Acetoacetyl-CoA. 2 Acetyl-CoA <=> CoA + Acetoacetyl-CoA (R00238, EC 2.3.1.9). Catalysed by acetyl-CoA C-acetyltransferase: L6Y89_17615.
2-Phosphoglycolate => Glycolate. 2-Phosphoglycolate + H2O <=> Glycolate + Orthophosphate (R01334, EC 3.1.3.18). Catalysed by phosphoglycolate phosphatase: gph (L6Y89_20470).
Hydrogen peroxide => Oxygen. 2 Hydrogen peroxide <=> Oxygen + 2 H2O (R00009, EC 1.11.1.6). Catalysed by catalase: katE (L6Y89_08775), L6Y89_09935.
Glycine => L-Serine. 5,10-Methylenetetrahydrofolate + Glycine + H2O <=> Tetrahydrofolate + L-Serine (R00945, EC 2.1.2.1). Catalysed by glycine hydroxymethyltransferase: L6Y89_16175.
Hydroxypyruvate => D-Glycerate. D-Glycerate + NAD+ <=> Hydroxypyruvate + NADH + H+ (R01388, EC 1.1.1.81). Catalysed by glyoxylate/hydroxypyruvate/2-ketogluconate reductase: ghrB (L6Y89_00935); glyoxylate/hydroxypyruvate reductase: ghrA (L6Y89_07985).
Hydroxypyruvate => D-Glycerate. D-Glycerate + NADP+ <=> Hydroxypyruvate + NADPH + H+ (R01392, EC 1.1.1.79, 1.1.1.81). Catalysed by glyoxylate/hydroxypyruvate/2-ketogluconate reductase: ghrB; glyoxylate/hydroxypyruvate reductase: ghrA.
Glycine => Ammonia. Glycine + Tetrahydrofolate + NAD+ <=> 5,10-Methylenetetrahydrofolate + Ammonia + CO2 + NADH + H+ (R01221, EC 1.4.1.27). Catalysed by glycine cleavage system P protein (glycine dehydrogenase): gcvP (L6Y89_17885); dihydrolipoyl dehydrogenase: lpdA (L6Y89_03630); glycine cleavage system T protein (aminomethyltransferase): gcvT (L6Y89_17895); glycine cleavage system H protein: gcvH (L6Y89_17890).
Formate <=> CO2. Formate + NAD+ <=> H+ + CO2 + NADH (R00519, EC 1.17.1.9). Catalysed by formate dehydrogenase major subunit: fdnG (L6Y89_21950); formate dehydrogenase iron-sulfur subunit: fdxH (L6Y89_21955); formate dehydrogenase subunit gamma: fdoI (L6Y89_21960).
Glycolaldehyde <=> Glycolate. Glycolaldehyde + NAD+ + H2O <=> Glycolate + NADH + H+ (R01333, EC 1.2.1.21). Catalysed by lactaldehyde dehydrogenase / glycolaldehyde dehydrogenase: aldA (L6Y89_10405).
Glycolate <=> Glyoxylate. Glycolate + NADP+ <=> Glyoxylate + NADPH + H+ (R00465, EC 1.1.1.79). Catalysed by glyoxylate/hydroxypyruvate/2-ketogluconate reductase: ghrB; glyoxylate/hydroxypyruvate reductase: ghrA.
L-Glutamate => L-Glutamine. ATP + L-Glutamate + Ammonia <=> ADP + Orthophosphate + L-Glutamine (R00253, EC 6.3.1.2). Catalysed by glutamine synthetase: glnA (L6Y89_22055).
D-Glycerate <=> 2-Hydroxy-3-oxopropanoate. D-Glycerate + NAD+ <=> 2-Hydroxy-3-oxopropanoate + NADH + H+ (R01745, EC 1.1.1.60). Catalysed by 2-hydroxy-3-oxopropionate reductase: garR (L6Y89_19275).
D-Glycerate <=> 2-Hydroxy-3-oxopropanoate. D-Glycerate + NADP+ <=> 2-Hydroxy-3-oxopropanoate + NADPH + H+ (R01747, EC 1.1.1.60). Catalysed by 2-hydroxy-3-oxopropionate reductase: garR.
D-Glycerate => 2-Phospho-D-glycerate. D-Glycerate + ATP <=> 2-Phospho-D-glycerate + ADP (R08572, EC 2.7.1.165). Catalysed by glycerate 2-kinase: L6Y89_17295, garK (L6Y89_19270); glycerate 2-kinase: L6Y89_11375.
Acetate => Acetyl-CoA. ATP + Acetate + CoA <=> AMP + Diphosphate + Acetyl-CoA (R00235, EC 6.2.1.1). Catalysed by acetyl-CoA synthetase: acs (L6Y89_01490).
4-Hydroxy-2-oxoglutarate <=> Pyruvate + Glyoxylate (R00470, EC 4.1.3.42). Catalysed by 2-dehydro-3-deoxyphosphogluconate aldolase / (4S)-4-hydroxy-2-oxoglutarate aldolase: kdgA (L6Y89_12990).
N-Formylderivatives => Formate. 10-Formyltetrahydrofolate + H2O <=> Formate + Tetrahydrofolate (R00944, EC 3.5.1.10). Catalysed by formyltetrahydrofolate deformylase: purU (L6Y89_12210).
meso-Tartaric acid <=> 2-Hydroxy-3-oxosuccinate. meso-Tartaric acid + NAD+ <=> 2-Hydroxy-3-oxosuccinate + NADH + H+ (R02545, EC 1.1.1.93). Catalysed by tartrate dehydrogenase/decarboxylase / D-malate dehydrogenase: L6Y89_11380.
(R,R)-Tartaric acid <=> 2-Hydroxy-3-oxosuccinate. (R,R)-Tartaric acid + NAD+ <=> 2-Hydroxy-3-oxosuccinate + NADH + H+ (R06180, EC 1.1.1.93). Catalysed by tartrate dehydrogenase/decarboxylase / D-malate dehydrogenase: L6Y89_11380.

[Modules complete in this genome]
Glyoxylate cycle (M00012)
Glycine cleavage system (M00621)
